L-leucine biosynthesis in Brachybacterium paraconglomeratum

Class: Amino-acid biosynthesis. Proteins placed by automatic annotation (unreviewed entries).

Sub-pathway: L-leucine from 3-methyl-2-oxobutanoate
Step 1 of 4: 2-isopropylmalate synthase (EC 2.3.3.13). Genes: leuA (DS079_04920, A0A3R8RZV0)
  3-methyl-2-oxobutanoate + acetyl-CoA + H2O = (2S)-2-isopropylmalate + CoA + H(+) [RHEA:21524]
Step 2 of 4: 3-isopropylmalate dehydratase (EC 4.2.1.33). Genes: leuC (DS079_04200, A0A3R8SF23), leuD (DS079_04205, A0A426SMK4)
  (2R,3S)-3-isopropylmalate = (2S)-2-isopropylmalate [RHEA:32287]
Step 3 of 4: 3-isopropylmalate dehydrogenase (EC 1.1.1.85). Genes: leuB (DS079_14510, A0A426SHE5)
  (2R,3S)-3-isopropylmalate + NAD(+) = 4-methyl-2-oxopentanoate + CO2 + NADH [RHEA:32271]
Step 4 of 4: branched-chain-amino-acid transaminase (EC 2.6.1.42). Genes: DS079_14515 (A0A3R8QTI9)
  L-leucine + 2-oxoglutarate = 4-methyl-2-oxopentanoate + L-glutamate [RHEA:18321]
  L-valine + 2-oxoglutarate = 3-methyl-2-oxobutanoate + L-glutamate [RHEA:24813]
  L-isoleucine + 2-oxoglutarate = (S)-3-methyl-2-oxopentanoate + L-glutamate [RHEA:24801]
